Haecon_GEMv08 (haecon-GEM): Transport reactions (part 11 of 18)
Organism: Haemonchus contortus
3898 reactions and 266 genes.

2242. MAR09762
   arachidonate [lysosome] → arachidonate [cytosol]

2243. MAR09763
   behenic acid [lysosome] → behenic acid [cytosol]

2244. MAR09764
   cerotic acid [lysosome] → cerotic acid [cytosol]

2245. MAR09765
   cis-cetoleic acid [lysosome] → cis-cetoleic acid [cytosol]

2246. MAR09766
   cis-erucic acid [lysosome] → cis-erucic acid [cytosol]

2247. MAR09767
   cis-gondoic acid [lysosome] → cis-gondoic acid [cytosol]

2248. MAR09768
   cis-vaccenic acid [lysosome] → cis-vaccenic acid [cytosol]

2249. MAR09769
   DHA [lysosome] → DHA [cytosol]

2250. MAR09770
   dihomo-gamma-linolenate [lysosome] → dihomo-gamma-linolenate [cytosol]

2251. MAR09771
   DPA [lysosome] → DPA [cytosol]

2252. MAR09772
   eicosanoate [lysosome] → eicosanoate [cytosol]

2253. MAR09773
   elaidate [lysosome] → elaidate [cytosol]

2254. MAR09774
   EPA [lysosome] → EPA [cytosol]

2255. MAR09775
   gamma-linolenate [lysosome] → gamma-linolenate [cytosol]

2256. MAR09776
   heneicosanoic acid [lysosome] → heneicosanoic acid [cytosol]

2257. MAR09777
   lauric acid [lysosome] → lauric acid [cytosol]

2258. MAR09778
   lignocerate [lysosome] → lignocerate [cytosol]

2259. MAR09779
   linoleate [lysosome] → linoleate [cytosol]

2260. MAR09780
   linolenate [lysosome] → linolenate [cytosol]

2261. MAR09781
   margaric acid [lysosome] → margaric acid [cytosol]

2262. MAR00239
   ATP [cytosol] + H2O [cytosol] + margaric acid [cytosol] → ADP [cytosol] + H+ [cytosol] + margaric acid [extracellular] + Pi [cytosol]
   Genes: V3C99_003397

2263. MAR00236
   margaric acid [extracellular] → margaric acid [cytosol]
   Genes: V3C99_001936 or V3C99_005615 or V3C99_008969 or V3C99_009717

2264. MAR09782
   mead acid [lysosome] → mead acid [cytosol]

2265. MAR00307
   ATP [cytosol] + H2O [cytosol] + mead acid [cytosol] → ADP [cytosol] + H+ [cytosol] + mead acid [extracellular] + Pi [cytosol]
   Genes: V3C99_003397

2266. MAR00304
   mead acid [extracellular] → mead acid [cytosol]
   Genes: V3C99_001936 or V3C99_005615 or V3C99_008969 or V3C99_009717

2267. MAR09783
   myristic acid [lysosome] → myristic acid [cytosol]

2268. MAR00198
   ATP [cytosol] + H2O [cytosol] + myristic acid [cytosol] → ADP [cytosol] + H+ [cytosol] + myristic acid [extracellular] + Pi [cytosol]
   Genes: V3C99_003397
   Evidence: PMID 16858612

2269. MAR00195
   myristic acid [extracellular] → myristic acid [cytosol]
   Genes: V3C99_001936 or V3C99_005615 or V3C99_008969 or V3C99_009717
   Evidence: PMID 12856180, 12883891, 11023036, 1554704, 18021224, 4553030, 793184, 8725559, 8781017, 12739169

2270. Uptake of Hexadecanoate (MAR08996)
   ATP [cytosol] + CoA [cytosol] + myristic acid [extracellular] → AMP [cytosol] + myristoyl-CoA [cytosol] + PPi [cytosol]
   Evidence: PMID 10518211, 20086080, 12856180, 26635907

2271. MAR09784
   nervonic acid [lysosome] → nervonic acid [cytosol]

2272. MAR00339
   ATP [cytosol] + H2O [cytosol] + nervonic acid [cytosol] → ADP [cytosol] + H+ [cytosol] + nervonic acid [extracellular] + Pi [cytosol]
   Genes: V3C99_003397

2273. MAR00336
   nervonic acid [extracellular] → nervonic acid [cytosol]
   Genes: V3C99_001936 or V3C99_005615 or V3C99_008969 or V3C99_009717

2274. MAR08947
   Na+ [extracellular] + nervonic acid [extracellular] → Na+ [cytosol] + nervonic acid [cytosol]
   Genes: V3C99_008969 or V3C99_009717

2275. Transport of 15-Tetracosenoate, Diffusion (MAR11581)
   ATP [cytosol] + H2O [cytosol] + nervonic acid [extracellular] → ADP [cytosol] + H+ [cytosol] + nervonic acid [cytosol] + Pi [cytosol]
   Genes: V3C99_008969 or V3C99_009717
   Evidence: PMID 16868315, 17901542, 16357361, 17495600

2276. MAR09785
   nonadecylic acid [lysosome] → nonadecylic acid [cytosol]

2277. MAR00281
   ATP [cytosol] + H2O [cytosol] + nonadecylic acid [cytosol] → ADP [cytosol] + H+ [cytosol] + nonadecylic acid [extracellular] + Pi [cytosol]
   Genes: V3C99_003397

2278. MAR00278
   nonadecylic acid [extracellular] → nonadecylic acid [cytosol]
   Genes: V3C99_001936 or V3C99_005615 or V3C99_008969 or V3C99_009717

2279. MAR09786
   oleate [lysosome] → oleate [cytosol]

2280. MAR00265
   ATP [cytosol] + H2O [cytosol] + oleate [cytosol] → ADP [cytosol] + H+ [cytosol] + oleate [extracellular] + Pi [cytosol]
   Genes: V3C99_003397
   Evidence: PMID 16858612

2281. MAR00262
   oleate [extracellular] → oleate [cytosol]
   Genes: V3C99_001936 or V3C99_005615 or V3C99_008969 or V3C99_009717
   Evidence: PMID 12883891, 12856180, 11023036, 1554704, 18021224, 4553030, 793184, 8725559, 8781017, 12739169

2282. MAR08940
   Na+ [extracellular] + oleate [extracellular] → Na+ [cytosol] + oleate [cytosol]
   Genes: V3C99_008969 or V3C99_009717

2283. Uptake of Octadecenoate (MAR07156)
   ATP [cytosol] + CoA [cytosol] + oleate [extracellular] → AMP [cytosol] + oleoyl-CoA [cytosol] + PPi [cytosol]
   Genes: V3C99_008969 or V3C99_009717
   Evidence: PMID 10518211, 20086080, 12856180, 26635907

2284. Fatty Acid Intracellular Transport (MAR01562)
   oleoyl-CoA [cytosol] ⇌ oleoyl-CoA [peroxisome]

2285. Postulated Transport Reaction (MAR02377)
   oleoyl-CoA [cytosol] ⇌ oleoyl-CoA [mitochondria]

2286. MAR09787
   omega-3-arachidonic acid [lysosome] → omega-3-arachidonic acid [cytosol]

2287. MAR00359
   ATP [cytosol] + H2O [cytosol] + omega-3-arachidonic acid [cytosol] → ADP [cytosol] + H+ [cytosol] + omega-3-arachidonic acid [extracellular] + Pi [cytosol]
   Genes: V3C99_003397

2288. MAR00356
   omega-3-arachidonic acid [extracellular] → omega-3-arachidonic acid [cytosol]
   Genes: V3C99_001936 or V3C99_005615 or V3C99_008969 or V3C99_009717

2289. MAR09788
   palmitate [lysosome] → palmitate [cytosol]

2290. MAR09789
   palmitolate [lysosome] → palmitolate [cytosol]

2291. MAR09790
   pentadecylic acid [lysosome] → pentadecylic acid [cytosol]

2292. MAR00215
   ATP [cytosol] + H2O [cytosol] + pentadecylic acid [cytosol] → ADP [cytosol] + H+ [cytosol] + pentadecylic acid [extracellular] + Pi [cytosol]
   Genes: V3C99_003397

2293. MAR00212
   pentadecylic acid [extracellular] → pentadecylic acid [cytosol]
   Genes: V3C99_001936 or V3C99_005615 or V3C99_008969 or V3C99_009717

2294. MAR09791
   physeteric acid [lysosome] → physeteric acid [cytosol]

2295. MAR00211
   ATP [cytosol] + H2O [cytosol] + physeteric acid [cytosol] → ADP [cytosol] + H+ [cytosol] + physeteric acid [extracellular] + Pi [cytosol]
   Genes: V3C99_003397

2296. MAR00208
   physeteric acid [extracellular] → physeteric acid [cytosol]
   Genes: V3C99_001936 or V3C99_005615 or V3C99_008969 or V3C99_009717

2297. MAR09792
   stearate [lysosome] → stearate [cytosol]

2298. MAR00253
   ATP [cytosol] + H2O [cytosol] + stearate [cytosol] → ADP [cytosol] + H+ [cytosol] + Pi [cytosol] + stearate [extracellular]
   Genes: V3C99_003397
   Evidence: PMID 16858612

2299. MAR00248
   stearate [extracellular] → stearate [cytosol]
   Genes: V3C99_001936 or V3C99_005615 or V3C99_008969 or V3C99_009717
   Evidence: PMID 12883891, 12856180, 11023036, 1554704, 18021224, 4553030, 793184, 8725559, 8781017, 12739169

2300. MAR08941
   Na+ [extracellular] + stearate [extracellular] → Na+ [cytosol] + stearate [cytosol]
   Genes: V3C99_008969 or V3C99_009717

2301. Uptake of Octadecanoate (N-C18:0) (MAR08983)
   ATP [cytosol] + CoA [cytosol] + stearate [extracellular] → AMP [cytosol] + PPi [cytosol] + stearoyl-CoA [cytosol]
   Evidence: PMID 10518211, 20086080, 12856180, 26635907

2302. Fatty Acid Intracellular Transport (MAR01719)
   stearoyl-CoA [cytosol] ⇌ stearoyl-CoA [peroxisome]

2303. Transport of Stearoyl Coenzyme A from Cytosol to Peroxisomes (MAR06812)
   ATP [cytosol] + H2O [cytosol] + stearoyl-CoA [cytosol] → ADP [cytosol] + H+ [cytosol] + Pi [cytosol] + stearoyl-CoA [peroxisome]
   Genes: V3C99_010006
   Evidence: PMID 10856709, 9063439, 11257506

2304. MAR09794
   tricosanoic acid [lysosome] → tricosanoic acid [cytosol]

2305. MAR00329
   ATP [cytosol] + H2O [cytosol] + tricosanoic acid [cytosol] → ADP [cytosol] + H+ [cytosol] + Pi [cytosol] + tricosanoic acid [extracellular]
   Genes: V3C99_003397

2306. MAR00326
   tricosanoic acid [extracellular] → tricosanoic acid [cytosol]
   Genes: V3C99_001936 or V3C99_005615 or V3C99_008969 or V3C99_009717

2307. MAR09795
   tridecylic acid [lysosome] → tridecylic acid [cytosol]

2308. MAR00194
   ATP [cytosol] + H2O [cytosol] + tridecylic acid [cytosol] → ADP [cytosol] + H+ [cytosol] + Pi [cytosol] + tridecylic acid [extracellular]
   Genes: V3C99_003397

2309. MAR00191
   tridecylic acid [extracellular] → tridecylic acid [cytosol]
   Genes: V3C99_001936 or V3C99_005615 or V3C99_008969 or V3C99_009717

2310. MAR09796
   ximenic acid [lysosome] → ximenic acid [cytosol]

2311. MAR00347
   ATP [cytosol] + H2O [cytosol] + ximenic acid [cytosol] → ADP [cytosol] + H+ [cytosol] + Pi [cytosol] + ximenic acid [extracellular]
   Genes: V3C99_003397

2312. MAR00344
   ximenic acid [extracellular] → ximenic acid [cytosol]
   Genes: V3C99_001936 or V3C99_005615 or V3C99_008969 or V3C99_009717

2313. MAR00652
   CDP-ethanolamine [cytosol] ⇌ CDP-ethanolamine [Golgi apparatus]

2314. MAR00717
   CMP [cytosol] ⇌ CMP [Golgi apparatus]

2315. MAR00731
   ceramide pool [cytosol] → ceramide pool [Golgi apparatus]
   Genes: V3C99_006383

2316. MAR00732
   CoA [cytosol] ⇌ CoA [Golgi apparatus]

2317. MAR04892
   H2O [cytosol] ⇌ H2O [Golgi apparatus]

2318. MAR04902
   O2 [cytosol] ⇌ O2 [Golgi apparatus]

2319. MAR04955
   disialyl-T antigen [Golgi apparatus] → disialyl-T antigen [cytosol]

2320. MAR07173
   disialyl-T antigen [cytosol] ⇌ disialyl-T antigen [extracellular]

2321. MAR06577
   PI pool [cytosol] ⇌ PI pool [Golgi apparatus]

2322. MAR06578
   ATP [cytosol] ⇌ ATP [Golgi apparatus]
   Genes: V3C99_002839 or V3C99_009340 or V3C99_010290 or V3C99_013504 or V3C99_016837

2323. MAR07201
   Xyl-L-Ser-[protein] [endoplasmic reticulum] → Xyl-L-Ser-[protein] [Golgi apparatus]

2324. MAR07431
   [protein]-L-serine [cytosol] ⇌ [protein]-L-serine [Golgi apparatus]

2325. MAR07435
   UDP-N-acetylglucosamine [cytosol] → UDP-N-acetylglucosamine [Golgi apparatus]

2326. MAR07437
   sialyl-Tn antigen [Golgi apparatus] → sialyl-Tn antigen [cytosol]

2327. MAR07184
   sialyl-Tn antigen [cytosol] ⇌ sialyl-Tn antigen [extracellular]

2328. MAR07693
   CMP [Golgi apparatus] + CMP-N-acetylneuraminate [cytosol] ⇌ CMP [cytosol] + CMP-N-acetylneuraminate [Golgi apparatus]
   Genes: V3C99_002592

2329. MAR07694
   H+ [cytosol] + K+ [Golgi apparatus] ⇌ H+ [Golgi apparatus] + K+ [cytosol]
   Genes: V3C99_003299 or V3C99_017331

2330. MAR07695
   H+ [cytosol] + Na+ [Golgi apparatus] ⇌ H+ [Golgi apparatus] + Na+ [cytosol]
   Genes: V3C99_003299 or V3C99_017331

2331. MAR07740
   PAPS [cytosol] ⇌ PAPS [Golgi apparatus]
   Genes: V3C99_016366

2332. MAR07743
   GDP [cytosol] + H+ [cytosol] ⇌ GDP [Golgi apparatus] + H+ [Golgi apparatus]
   Genes: V3C99_016551

2333. MAR07793
   H+ [cytosol] ⇌ H+ [Golgi apparatus]

2334. MAR08084
   cGMP [cytosol] ⇌ cGMP [Golgi apparatus]

2335. MAR08086
   cAMP [cytosol] ⇌ cAMP [Golgi apparatus]

2336. MAR08153
   gal-glcnac-gal-globoside [cytosol] ⇌ gal-glcnac-gal-globoside [Golgi apparatus]

2337. MAR08157
   sialyl(1,3)-sialyl(2,6)-galactosylgloboside [cytosol] ⇌ sialyl(1,3)-sialyl(2,6)-galactosylgloboside [Golgi apparatus]

2338. MAR08160
   sialyl(2,3)-sialyl(2,6)-galactosylgloboside [cytosol] ⇌ sialyl(2,3)-sialyl(2,6)-galactosylgloboside [Golgi apparatus]

2339. MAR08163
   disialylgalactosylgloboside [cytosol] ⇌ disialylgalactosylgloboside [Golgi apparatus]

2340. MAR08195
   beta-GalNAc-globoside [cytosol] ⇌ beta-GalNAc-globoside [Golgi apparatus]

2341. MAR08199
   alpha-GalNAc-globoside [cytosol] ⇌ alpha-GalNAc-globoside [Golgi apparatus]

2342. MAR08205
   D-galactosyl-N-acylsphingosine [cytosol] ⇌ D-galactosyl-N-acylsphingosine [Golgi apparatus]

2343. MAR08207
   sulfatide galactocerebroside [cytosol] ⇌ sulfatide galactocerebroside [Golgi apparatus]

2344. MAR08213
   digalactosylceramidesulfate [cytosol] ⇌ digalactosylceramidesulfate [Golgi apparatus]

2345. MAR08215
   digalactosylceramide [cytosol] ⇌ digalactosylceramide [Golgi apparatus]

2346. MAR08222
   fucosyl-galactosylgloboside [cytosol] ⇌ fucosyl-galactosylgloboside [Golgi apparatus]

2347. MAR08230
   9-O-acetylated-GD3 [cytosol] ⇌ 9-O-acetylated-GD3 [Golgi apparatus]

2348. MAR08232
   9-O-acetylated-GT3 [cytosol] ⇌ 9-O-acetylated-GT3 [Golgi apparatus]

2349. MAR08241
   SM pool [cytosol] ⇌ SM pool [Golgi apparatus]

2350. Vesicle Transport of Sphingomyelin from Golgi to Extracellular (MAR12084)
   SM pool [Golgi apparatus] → SM pool [extracellular]

2351. Endocytosis of Sphingomyelin (MAR12085)
   ATP [lysosome] + H2O [lysosome] + SM pool [extracellular] → ADP [lysosome] + H+ [lysosome] + Pi [lysosome] + SM pool [lysosome]

2352. MAR08252
   galgalgalthcrm heparan sulfate [cytosol] ⇌ galgalgalthcrm heparan sulfate [Golgi apparatus]

2353. MAR08265
   fucacgalfucgalacglcgalgluside heparan sulfate [cytosol] ⇌ fucacgalfucgalacglcgalgluside heparan sulfate [Golgi apparatus]

2354. MAR08269
   fucgalfucgalacglcgalgluside heparan sulfate [cytosol] ⇌ fucgalfucgalacglcgalgluside heparan sulfate [Golgi apparatus]

2355. MAR08272
   glycolipid [cytosol] ⇌ glycolipid [Golgi apparatus]

2356. MAR08282
   galfuc12gal14acglcgalgluside heparan sulfate [cytosol] ⇌ galfuc12gal14acglcgalgluside heparan sulfate [Golgi apparatus]

2357. MAR08289
   type III A glycolipid [cytosol] ⇌ type III A glycolipid [Golgi apparatus]

2358. MAR08296
   type IIIAb [cytosol] ⇌ type IIIAb [Golgi apparatus]

2359. MAR08299
   galfucgalacglcgal14acglcgalgluside heparan sulfate [cytosol] ⇌ galfucgalacglcgal14acglcgalgluside heparan sulfate [Golgi apparatus]

2360. Blood Group Intracellular Transport (MAR01340)
   galfucgalacglcgal14acglcgalgluside heparan sulfate [Golgi apparatus] ⇌ G00083 [cytosol]

2361. MAR09646
   G00083 [cytosol] ⇌ G00083 [extracellular]

2362. MAR08303
   galgalfucfucgalacglcgalacglcgal14acglcgalgluside heparan sulfate [cytosol] ⇌ galgalfucfucgalacglcgalacglcgal14acglcgalgluside heparan sulfate [Golgi apparatus]

2363. MAR08310
   fucfucfucgalacglc13galacglcgal14acglcgalgluside heparan sulfate [cytosol] ⇌ fucfucfucgalacglc13galacglcgal14acglcgalgluside heparan sulfate [Golgi apparatus]

2364. MAR08312
   fucfuc132galacglcgal14acglcgalgluside heparan sulfate [cytosol] ⇌ fucfuc132galacglcgal14acglcgalgluside heparan sulfate [Golgi apparatus]

2365. MAR08314
   fucfucfucgalacglcgal14acglcgalgluside heparan sulfate [cytosol] ⇌ fucfucfucgalacglcgal14acglcgalgluside heparan sulfate [Golgi apparatus]

2366. MAR08320
   IV3Neu5Ac,III4Fuc-Lc4Cer [cytosol] ⇌ IV3Neu5Ac,III4Fuc-Lc4Cer [Golgi apparatus]

2367. MAR08323
   lacto-N-fucopentaosyl-III-ceramide [cytosol] ⇌ lacto-N-fucopentaosyl-III-ceramide [Golgi apparatus]

2368. MAR08328
   3,8-LD1 [cytosol] ⇌ 3,8-LD1 [Golgi apparatus]

2369. MAR08335
   III3Fuc-nLc6Cer [cytosol] ⇌ III3Fuc-nLc6Cer [Golgi apparatus]

2370. MAR08338
   VI3NeuAc-nLc6Cer [cytosol] ⇌ VI3NeuAc-nLc6Cer [Golgi apparatus]

2371. MAR08673
   CO2 [cytosol] ⇌ CO2 [Golgi apparatus]

2372. MAR08793
   PAP [Golgi apparatus] → PAP [cytosol]

2373. MAR08834
   Pi [Golgi apparatus] → Pi [cytosol]

2374. MAR08856
   UDP-galactose [cytosol] → UDP-galactose [Golgi apparatus]

2375. MAR08874
   IV3NeuAc,III3Fuc-nLc4Cer [cytosol] ⇌ IV3NeuAc,III3Fuc-nLc4Cer [Golgi apparatus]

2376. MAR08880
   GD1beta [cytosol] ⇌ GD1beta [Golgi apparatus]

2377. MAR08882
   GD1c [cytosol] ⇌ GD1c [Golgi apparatus]

2378. MAR08895
   GP1calpha [cytosol] ⇌ GP1calpha [Golgi apparatus]

2379. MAR08897
   GP1c [cytosol] ⇌ GP1c [Golgi apparatus]

2380. MAR08900
   GQ1balpha [cytosol] ⇌ GQ1balpha [Golgi apparatus]

2381. MAR08902
   GQ1b [cytosol] ⇌ GQ1b [Golgi apparatus]

2382. MAR08904
   GT1a [cytosol] ⇌ GT1a [Golgi apparatus]

2383. MAR08920
   mannose [Golgi apparatus] → mannose [cytosol]

2384. MAR09664
   1,2-diacylglycerol-LD-TAG pool [Golgi apparatus] → 1,2-diacylglycerol-LD-TAG pool [cytosol]

2385. MAR09665
   AMP [Golgi apparatus] ⇌ AMP [cytosol]

2386. MAR09666
   phosphatidate-LD-PC pool [Golgi apparatus] → phosphatidate-LD-PC pool [cytosol]

2387. phosphatidate-LD-PC pool transport(Cytosol to Mitochondria) (MAR10052)
   phosphatidate-LD-PC pool [cytosol] ⇌ phosphatidate-LD-PC pool [mitochondria]

2388. MAR09667
   n5m2masn [Golgi apparatus] ⇌ n5m2masn [cytosol]

2389. MAR09648
   n5m2masn [cytosol] ⇌ n5m2masn [extracellular]

2390. MAR09668
   glcnac-alpha-1,4-core 2 [Golgi apparatus] ⇌ glcnac-alpha-1,4-core 2 [cytosol]

2391. MAR09655
   glcnac-alpha-1,4-core 2 [cytosol] ⇌ glcnac-alpha-1,4-core 2 [extracellular]

2392. MAR09669
   core 5 [Golgi apparatus] ⇌ core 5 [cytosol]

2393. MAR09660
   core 5 [cytosol] ⇌ core 5 [extracellular]

2394. MAR09670
   core 7 [Golgi apparatus] ⇌ core 7 [cytosol]

2395. MAR09661
   core 7 [cytosol] ⇌ core 7 [extracellular]

2396. MAR09671
   core 8 [Golgi apparatus] ⇌ core 8 [cytosol]

2397. MAR09662
   core 8 [cytosol] ⇌ core 8 [extracellular]

2398. MAR07182
   G00032 [Golgi apparatus] → G00032 [extracellular]

2399. MAR07330
   G00022 [Golgi apparatus] → G00022 [extracellular]

2400. MAR04313
   D-glucitol [cytosol] ⇌ D-glucitol [Golgi apparatus]
   Genes: V3C99_002839 or V3C99_009340 or V3C99_010290 or V3C99_013504 or V3C99_016837

2401. MAR07307
   (alpha-D-mannosyl)8-beta-D-mannosyl-diacetylchitobiosyl-L-asparagine (protein) [endoplasmic reticulum] → (alpha-D-mannosyl)8-beta-D-mannosyl-diacetylchitobiosyl-L-asparagine (protein) [Golgi apparatus]

2402. MAR01809
   5beta-cholestan-3alpha,7alpha,12alpha-triol [cytosol] ⇌ 5beta-cholestan-3alpha,7alpha,12alpha-triol [endoplasmic reticulum]

2403. MAR00730
   ceramide pool [cytosol] ⇌ ceramide pool [endoplasmic reticulum]
   Genes: V3C99_003304 or V3C99_006383 or V3C99_015092
   Evidence: PMID 10856719

2404. MAR00768
   glucosylceramide pool [cytosol] → glucosylceramide pool [endoplasmic reticulum]
   Genes: V3C99_006383
   Evidence: PMID 10856719

2405. MAR00966
   5(S)-HETE [cytosol] → 5(S)-HETE [endoplasmic reticulum]

2406. MAR01035
   GSH [cytosol] ⇌ GSH [endoplasmic reticulum]

2407. MAR01143
   5-oxo-6-trans-LTB4 [cytosol] ⇌ 5-oxo-6-trans-LTB4 [endoplasmic reticulum]

2408. MAR01189
   5-oxo-(6E)-12-epi-LTB4 [cytosol] ⇌ 5-oxo-(6E)-12-epi-LTB4 [endoplasmic reticulum]

2409. MAR01240
   10,11-dihydro-20-trihydroxy-LTB4 [endoplasmic reticulum] → 10,11-dihydro-20-trihydroxy-LTB4 [cytosol]

2410. MAR01252
   20-CoA-20-oxo-LTB4 [cytosol] ⇌ 20-CoA-20-oxo-LTB4 [endoplasmic reticulum]

2411. MAR01269
   10,11-dihydro-LTB4-CoA [cytosol] → 10,11-dihydro-LTB4-CoA [endoplasmic reticulum]

2412. MAR01306
   prostaglandin G2 [cytosol] ⇌ prostaglandin G2 [endoplasmic reticulum]

2413. MAR01311
   prostaglandin H2 [cytosol] ⇌ prostaglandin H2 [endoplasmic reticulum]

2414. Transport of Thromboxane B2 (MAR01316)
   thromboxane B2 [cytosol] ⇌ thromboxane B2 [endoplasmic reticulum]

2415. MAR01331
   prostaglandin D2 [cytosol] ⇌ prostaglandin D2 [endoplasmic reticulum]

2416. MAR01937
   pregnenolone [cytosol] ⇌ pregnenolone [endoplasmic reticulum]

2417. MAR01998
   cortisol [cytosol] ⇌ cortisol [endoplasmic reticulum]

2418. MAR02039
   estrone [cytosol] ⇌ estrone [endoplasmic reticulum]

2419. MAR02066
   estrone-2,3-quinone [cytosol] ⇌ estrone-2,3-quinone [endoplasmic reticulum]

2420. MAR02081
   estrone-3,4-quinone [cytosol] ⇌ estrone-3,4-quinone [endoplasmic reticulum]

2421. MAR02092
   17beta-estradiol-3,4-quinone [cytosol] ⇌ 17beta-estradiol-3,4-quinone [endoplasmic reticulum]

2422. MAR02103
   17beta-estradiol-2,3-quinone [cytosol] ⇌ 17beta-estradiol-2,3-quinone [endoplasmic reticulum]

2423. MAR02554
   leukotriene B5 [cytosol] ⇌ leukotriene B5 [endoplasmic reticulum]

2424. MAR03953
   6-phospho-D-gluconate [cytosol] ⇌ 6-phospho-D-gluconate [endoplasmic reticulum]

2425. MAR04846
   AMP [cytosol] + ATP [endoplasmic reticulum] ⇌ AMP [endoplasmic reticulum] + ATP [cytosol]
   Evidence: PMID 14598172, 18406340, 9759482

2426. alpha-D-Glucose 6-phosphate ketol-isomerase (MAR04856)
   glucose-6-phosphate [cytosol] ⇌ glucose-6-phosphate [endoplasmic reticulum]
   Genes: V3C99_009829
   Evidence: PMID 11879177, 12062448

2427. MAR04876
   ribose-5-phosphate [cytosol] ⇌ ribose-5-phosphate [endoplasmic reticulum]

2428. MAR04877
   ribulose-5-phosphate [cytosol] ⇌ ribulose-5-phosphate [endoplasmic reticulum]
   Evidence: PMID 16756494

2429. MAR04883
   H2O [cytosol] ⇌ H2O [endoplasmic reticulum]
   Evidence: PMID 3888072, 4684694

2430. MAR04894
   O2 [cytosol] ⇌ O2 [endoplasmic reticulum]

2431. ATP:ADP phosphatransferase (MAR04906)
   ADP [endoplasmic reticulum] + ATP [cytosol] → ADP [cytosol] + ATP [endoplasmic reticulum]
   Genes: V3C99_006384
   Evidence: PMID 1459, 18406340, 8132483, 14598172

2432. MAR04913
   CoA [cytosol] ⇌ CoA [endoplasmic reticulum]
   Evidence: PMID 14598172

2433. MAR04917
   CO2 [cytosol] ⇌ CO2 [endoplasmic reticulum]
   Evidence: PMID 3888072, 911815

2434. MAR04941
   CMP [cytosol] ⇌ CMP [endoplasmic reticulum]
   Evidence: PMID 7325681

2435. MAR05012
   N-acetyl-D-mannosamine [endoplasmic reticulum] → N-acetyl-D-mannosamine [extracellular]

2436. MAR05203
   apoB100 [cytosol] → apoB100 [endoplasmic reticulum]
   Evidence: PMID 12006608

2437. MAR05205
   apoA1 [cytosol] → apoA1 [endoplasmic reticulum]
   Evidence: PMID 12006608

2438. MAR05207
   apoC1 [cytosol] → apoC1 [endoplasmic reticulum]
   Evidence: PMID 12006608

2439. MAR05209
   apoC2 [cytosol] → apoC2 [endoplasmic reticulum]
   Evidence: PMID 12006608

2440. MAR05210
   apoC3 [cytosol] → apoC3 [endoplasmic reticulum]
   Evidence: PMID 12006608

2441. MAR05211
   apoE [cytosol] → apoE [endoplasmic reticulum]
   Evidence: PMID 12006608

2442. MAR05245
   VLDL [endoplasmic reticulum] → VLDL [extracellular]

2443. MAR00006
   VLDL → 10385 TAG-VLDL pool + VLDL remnant  (extracellular)
   Genes: V3C99_016068 or V3C99_017256

2444. Triacylglycerol Transport (MAR01728)
   TAG-VLDL pool [extracellular] ⇌ TAG-VLDL pool [cytosol]

2445. TAG-VLDL pool transport (Cytosol to Endoplasmic reticulum) (MAR10041)
   TAG-VLDL pool [cytosol] ⇌ TAG-VLDL pool [endoplasmic reticulum]

2446. MAR05241
   VLDL remnant [extracellular] → VLDL remnant [lysosome]
   Genes: V3C99_013531

2447. MAR05342
   H+ [cytosol] + Pi [cytosol] ⇌ H+ [endoplasmic reticulum] + Pi [endoplasmic reticulum]
   Genes: V3C99_001342
   Evidence: PMID 8691743

2448. MAR05347
   PPi [cytosol] ⇌ PPi [endoplasmic reticulum]
   Evidence: PMID 3031070, 6253473

2449. MAR05354
   CDP-choline [cytosol] ⇌ CDP-choline [endoplasmic reticulum]

2450. MAR06386
   glucose-6-phosphate [cytosol] + Pi [endoplasmic reticulum] → glucose-6-phosphate [endoplasmic reticulum] + Pi [cytosol]
   Genes: V3C99_009829
   Evidence: PMID 12811562

2451. MAR06387
   Na+ [cytosol] + Pi [cytosol] ⇌ Na+ [endoplasmic reticulum] + Pi [endoplasmic reticulum]
   Evidence: PMID 17466261

2452. MAR06388
   Pi [endoplasmic reticulum] + PPi [cytosol] ⇌ Pi [cytosol] + PPi [endoplasmic reticulum]
   Evidence: PMID 8691743

2453. MAR06425
   alpha-tocotrienol [cytosol] ⇌ alpha-tocotrienol [endoplasmic reticulum]

2454. MAR06430
   13-carboxy-alpha-tocotrienol [endoplasmic reticulum] → 13-carboxy-alpha-tocotrienol [cytosol]

2455. MAR06431
   13-carboxy-alpha-tocotrienol [cytosol] → 13-carboxy-alpha-tocotrienol [mitochondria]

2456. MAR06445
   13-carboxy-gamma-tocotrienol [endoplasmic reticulum] → 13-carboxy-gamma-tocotrienol [cytosol]

2457. MAR06446
   13-carboxy-gamma-tocotrienol [cytosol] → 13-carboxy-gamma-tocotrienol [mitochondria]

2458. MAR06463
   gamma-tocopherol [cytosol] ⇌ gamma-tocopherol [endoplasmic reticulum]

2459. MAR06468
   13-carboxy-gamma-tocopherol [cytosol] ⇌ 13-carboxy-gamma-tocopherol [endoplasmic reticulum]

2460. MAR06475
   alpha-tocopherol [cytosol] ⇌ alpha-tocopherol [endoplasmic reticulum]

2461. MAR06480
   13-carboxy-alpha-tocopherol [endoplasmic reticulum] → 13-carboxy-alpha-tocopherol [cytosol]

2462. MAR06481
   13-carboxy-alpha-tocopherol [cytosol] → 13-carboxy-alpha-tocopherol [mitochondria]

2463. MAR06629
   retinol [cytosol] ⇌ retinol [endoplasmic reticulum]

2464. MAR07257
   dolichyl-phosphate [endoplasmic reticulum] → dolichyl-phosphate [cytosol]

2465. MAR07272
   dolichyl-phosphate-D-mannose [cytosol] → dolichyl-phosphate-D-mannose [endoplasmic reticulum]

2466. MAR07273
   G00006 [cytosol] → G00006 [endoplasmic reticulum]

2467. MAR07766
   SAM [cytosol] ⇌ SAM [endoplasmic reticulum]

2468. MAR07768
   SAH [cytosol] ⇌ SAH [endoplasmic reticulum]

2469. MAR07772
   NAD+ [endoplasmic reticulum] → NAD+ [cytosol]

2470. MAR07776
   NADH [cytosol] → NADH [endoplasmic reticulum]

2471. MAR07778
   NADP+ [endoplasmic reticulum] → NADP+ [cytosol]

2472. MAR07780
   NADPH [cytosol] → NADPH [endoplasmic reticulum]

2473. MAR07784
   AMP [cytosol] ⇌ AMP [endoplasmic reticulum]

2474. MAR07789
   FADH2 [cytosol] → FADH2 [endoplasmic reticulum]

2475. MAR07791
   FAD [endoplasmic reticulum] → FAD [cytosol]

2476. MAR07929
   11-deoxycortisol [cytosol] ⇌ 11-deoxycortisol [endoplasmic reticulum]

2477. MAR07933
   11-deoxycorticosterone [cytosol] ⇌ 11-deoxycorticosterone [endoplasmic reticulum]

2478. MAR07947
   pregnenolone sulfate [cytosol] ⇌ pregnenolone sulfate [endoplasmic reticulum]

2479. MAR07953
   dehydroepiandrosterone [cytosol] ⇌ dehydroepiandrosterone [endoplasmic reticulum]

2480. MAR07956
   testosterone [cytosol] ⇌ testosterone [endoplasmic reticulum]

2481. MAR07960
   6beta-hydroxytestosterone [cytosol] ⇌ 6beta-hydroxytestosterone [endoplasmic reticulum]

2482. MAR07963
   estrone-glucuronide [cytosol] ⇌ estrone-glucuronide [endoplasmic reticulum]

2483. MAR07966
   androsterone-glucuronide [cytosol] ⇌ androsterone-glucuronide [endoplasmic reticulum]

2484. MAR07969
   estradiol-17beta [cytosol] ⇌ estradiol-17beta [endoplasmic reticulum]

2485. MAR07981
   etiocholan-3alpha-ol-17-one 3-glucuronide [cytosol] ⇌ etiocholan-3alpha-ol-17-one 3-glucuronide [endoplasmic reticulum]

2486. MAR07983
   estriol [cytosol] ⇌ estriol [endoplasmic reticulum]

2487. MAR07985
   16-glucuronide-estriol [cytosol] ⇌ 16-glucuronide-estriol [endoplasmic reticulum]

2488. MAR07988
   5-alpha-dihydrotestosterone [cytosol] ⇌ 5-alpha-dihydrotestosterone [endoplasmic reticulum]

2489. MAR07989
   5alpha-dihydrotestosterone-glucuronide [cytosol] ⇌ 5alpha-dihydrotestosterone-glucuronide [endoplasmic reticulum]

2490. MAR08030
   N6,N6,N6-trimethyl-L-lysine [endoplasmic reticulum] → N6,N6,N6-trimethyl-L-lysine [cytosol]

2491. Transport of N6, N6, N6-Trimethyl-L-Lysine, Diffusion (MAR10405)
   N6,N6,N6-trimethyl-L-lysine [cytosol] ⇌ N6,N6,N6-trimethyl-L-lysine [extracellular]

2492. MAR08058
   ebastine [cytosol] ⇌ ebastine [endoplasmic reticulum]

2493. MAR08060
   hydroxylated-ebastine [cytosol] ⇌ hydroxylated-ebastine [endoplasmic reticulum]

2494. MAR08234
   sphingosine-1-phosphate [cytosol] ⇌ sphingosine-1-phosphate [endoplasmic reticulum]

2495. MAR08236
   sphingosine [cytosol] ⇌ sphingosine [endoplasmic reticulum]

2496. MAR08239
   sphinganine-1-phosphate [cytosol] ⇌ sphinganine-1-phosphate [endoplasmic reticulum]

2497. MAR08347
   L-gulono-1,4-lactone [cytosol] → L-gulono-1,4-lactone [endoplasmic reticulum]

2498. MAR08350
   D-glucurono-6,3-lactone [cytosol] ⇌ D-glucurono-6,3-lactone [endoplasmic reticulum]

2499. MAR08351
   L-gulonate [endoplasmic reticulum] → L-gulonate [cytosol]

2500. MAR08358
   acetaldehyde [cytosol] ⇌ acetaldehyde [endoplasmic reticulum]

2501. MAR08382
   glucosaminyl-acylphosphatidylinositol [cytosol] → glucosaminyl-acylphosphatidylinositol [endoplasmic reticulum]

2502. MAR08553
   LTD4 [cytosol] ⇌ LTD4 [endoplasmic reticulum]

2503. MAR08594
   androsterone [cytosol] ⇌ androsterone [endoplasmic reticulum]

2504. MAR08651
   carbamoyl-phosphate [cytosol] + Pi [cytosol] + PPi [cytosol] ⇌ carbamoyl-phosphate [endoplasmic reticulum] + Pi [endoplasmic reticulum] + PPi [endoplasmic reticulum]

2505. MAR08681
   corticosterone [cytosol] ⇌ corticosterone [endoplasmic reticulum]

2506. MAR08715
   retinoyl-glucuronide [endoplasmic reticulum] → retinoyl-glucuronide [cytosol]

2507. MAR08714
   retinoyl-glucuronide [cytosol] → retinoyl-glucuronide [extracellular]

2508. MAR08716
   13-cis-retinoate [cytosol] → 13-cis-retinoate [endoplasmic reticulum]

2509. MAR08719
   13-cis-retinoyl-glucuronide [endoplasmic reticulum] → 13-cis-retinoyl-glucuronide [cytosol]

2510. MAR08718
   13-cis-retinoyl-glucuronide [cytosol] → 13-cis-retinoyl-glucuronide [extracellular]

2511. MAR08851
   testosterone glucuronide [cytosol] ⇌ testosterone glucuronide [endoplasmic reticulum]

2512. MAR08855
   thromboxane A2 [cytosol] ⇌ thromboxane A2 [endoplasmic reticulum]

2513. MAR08906
   4-hydroxy-17beta-estradiol [cytosol] ⇌ 4-hydroxy-17beta-estradiol [endoplasmic reticulum]

2514. MAR08914
   leukotriene A4 [cytosol] ⇌ leukotriene A4 [endoplasmic reticulum]

2515. MAR08915
   leukotriene B4 [cytosol] ⇌ leukotriene B4 [endoplasmic reticulum]

2516. MAR08919
   mannose [endoplasmic reticulum] → mannose [cytosol]

2517. MAR08921
   methanol [cytosol] ⇌ methanol [endoplasmic reticulum]

2518. MAR09625
   1,2-diacylglycerol-LD-PE pool [endoplasmic reticulum] → 1,2-diacylglycerol-LD-PE pool [cytosol]

2519. MAR09627
   LacCer pool [endoplasmic reticulum] ⇌ LacCer pool [cytosol]

2520. MAR09640
   LacCer pool [cytosol] ⇌ LacCer pool [extracellular]

2521. MAR08202
   LacCer pool [cytosol] ⇌ LacCer pool [lysosome]

2522. MAR08145
   LacCer pool [cytosol] ⇌ LacCer pool [Golgi apparatus]

2523. MAR09628
   GSSG [endoplasmic reticulum] ⇌ GSSG [cytosol]

2524. Oxidized Glutathione Irreversible Active Transport (Rbc) (MAR11312)
   ATP [cytosol] + GSSG [cytosol] + H2O [cytosol] → ADP [cytosol] + GSSG [extracellular] + H+ [cytosol] + Pi [cytosol]
   Evidence: PMID 21749716

2525. MAR09629
   gpi_sig [endoplasmic reticulum] ⇌ gpi_sig [cytosol]

2526. MAR09635
   gpi_sig [cytosol] ⇌ gpi_sig [extracellular]

2527. MAR09630
   m3gacpail_prot heparan sulfate [endoplasmic reticulum] ⇌ m3gacpail_prot heparan sulfate [cytosol]

2528. MAR09658
   m3gacpail_prot heparan sulfate [cytosol] ⇌ m3gacpail_prot heparan sulfate [extracellular]

2529. MAR09631
   mem2emgacpail_prot heparan sulfate [endoplasmic reticulum] ⇌ mem2emgacpail_prot heparan sulfate [cytosol]

2530. MAR09663
   mem2emgacpail_prot heparan sulfate [cytosol] ⇌ mem2emgacpail_prot heparan sulfate [extracellular]

2531. MAR09632
   dem2emgacpail_prot heparan sulfate [endoplasmic reticulum] ⇌ dem2emgacpail_prot heparan sulfate [cytosol]

2532. MAR09654
   dem2emgacpail_prot heparan sulfate [cytosol] ⇌ dem2emgacpail_prot heparan sulfate [extracellular]

2533. MAR09633
   dgpi_prot heparan sulfate [endoplasmic reticulum] ⇌ dgpi_prot heparan sulfate [cytosol]

2534. MAR09653
   dgpi_prot heparan sulfate [cytosol] ⇌ dgpi_prot heparan sulfate [extracellular]

2535. MAR09634
   ethanolamine-phosphate [endoplasmic reticulum] ⇌ ethanolamine-phosphate [cytosol]

2536. Transport of Ethanolamine Phosphate (MAR09827)
   ethanolamine-phosphate [extracellular] ⇌ ethanolamine-phosphate [cytosol]

2537. MAR09716
   deoxycholoyl-CoA [endoplasmic reticulum] ⇌ deoxycholoyl-CoA [cytosol]

2538. MAR01836
   deoxycholoyl-CoA [cytosol] ⇌ deoxycholoyl-CoA [peroxisome]

2539. MAR09724
   phosphatidate-LD-PC pool [endoplasmic reticulum] → phosphatidate-LD-PC pool [cytosol]

2540. MAR09732
   glycophosphatidylinositol-(GPI)-anchored-protein-precursor [endoplasmic reticulum] ⇌ glycophosphatidylinositol-(GPI)-anchored-protein-precursor [cytosol]

2541. MAR09731
   glycophosphatidylinositol-(GPI)-anchored-protein-precursor [cytosol] ⇌ glycophosphatidylinositol-(GPI)-anchored-protein-precursor [extracellular]

2542. 10-Formyltetrahydrofolate Mitochondrial Transport via Diffusion (MAR00038)
   10-formyl-THF [cytosol] ⇌ 10-formyl-THF [mitochondria]
   Evidence: PMID 11375437

2543. 5-Hydroxy-L-Tryptophan Secretion via Secretory Vesicle (ATP Driven) (MAR00052)
   5-hydroxy-L-tryptophan [cytosol] + ATP [cytosol] + H2O [cytosol] → 5-hydroxy-L-tryptophan [extracellular] + ADP [cytosol] + H+ [cytosol] + Pi [cytosol]
   Genes: V3C99_017761
   Evidence: PMID 12827358, 15383652

2544. Cholesterol Precursor Intracellular Transport (MAR00054)
   provitamin D3 [endoplasmic reticulum] ⇌ provitamin D3 [cytosol]

2545. Transport of Cholesta-5, 7-Dien-3Beta-Ol, Active Transport (MAR09988)
   ATP [cytosol] + H2O [cytosol] + provitamin D3 [cytosol] → ADP [cytosol] + H+ [cytosol] + Pi [cytosol] + provitamin D3 [extracellular]

2546. Transport of Cholesta-5, 7-Dien-3Beta-Ol, Diffusion (MAR09989)
   provitamin D3 [cytosol] ⇌ provitamin D3 [extracellular]

2547. Acetyl Coenzyme A Transport (MAR00057)
   acetyl-CoA [cytosol] ⇌ acetyl-CoA [endoplasmic reticulum]
   Genes: V3C99_013341

2548. Fatty Acid Intracellular Transport (MAR00063)
   (7Z,10Z,13Z,16Z)-docosatetraenoyl-CoA [cytosol] ⇌ (7Z,10Z,13Z,16Z)-docosatetraenoyl-CoA [peroxisome]

2549. Adrenaline Secretion via Secretory Vesicle (ATP Driven) (MAR00065)
   adrenaline [cytosol] + ATP [cytosol] + H2O [cytosol] → ADP [cytosol] + adrenaline [extracellular] + H+ [cytosol] + Pi [cytosol]
   Genes: V3C99_017761
   Evidence: PMID 12827358, 15383652

2550. V-Type ATPase, H+ Transporting, Lysosomal (MAR00080)
   ATP [cytosol] + H2O [cytosol] → ADP [cytosol] + H+ [lysosome] + Pi [cytosol]
   Genes: (V3C99_012365 or V3C99_012367) and (((V3C99_000311 or V3C99_006957) and V3C99_001118 and V3C99_004289 and V3C99_007562 and V3C99_011683) or ((V3C99_012365 or V3C99_012367) and (V3C99_007241 or V3C99_008531 or V3C99_010490 or V3C99_010494) and V3C99_004289 and V3C99_007562 and V3C99_011683)) and V3C99_003055 and V3C99_005101 and V3C99_006956 and V3C99_008328 and V3C99_009210 and V3C99_009670 and V3C99_011680
   Evidence: PMID 10224039, 12628346

2551. Glucuronidated Compound Transport (MAR00089)
   bilirubin-bisglucuronoside [cytosol] ⇌ bilirubin-bisglucuronoside [endoplasmic reticulum]

2552. MAR01895
   ATP [endoplasmic reticulum] + bilirubin-bisglucuronoside [endoplasmic reticulum] + H2O [endoplasmic reticulum] → ADP [endoplasmic reticulum] + bilirubin-bisglucuronoside [extracellular] + H+ [endoplasmic reticulum] + Pi [endoplasmic reticulum]
   Genes: V3C99_017265
   Evidence: PMID 16983557, 16847695

2553. Beta-Tocopherol (Vit. E) Transport (MAR00098)
   Beta-Tocopherol [extracellular] → Beta-Tocopherol [cytosol]

2554. Benzoate Transport (Diffusion) (MAR00099)
   benzoate [extracellular] ⇌ benzoate [cytosol]

2555. Benzene Transporter, Endoplasmic Reticulum (MAR00100)
   benzoate [cytosol] ⇌ benzoate [endoplasmic reticulum]

2556. Intracellular Transport of Benzoate (MAR11297)
   benzoate [cytosol] ⇌ benzoate [mitochondria]

2557. Intracellular Transport (MAR00120)
   CDP-diacylglycerol-LD-PI pool [cytosol] ⇌ CDP-diacylglycerol-LD-PI pool [mitochondria]

2558. Fatty Acid Intracellular Transport (MAR00127)
   (7Z,10Z,13Z,16Z,19Z)-docosapentaenoyl-CoA [cytosol] ⇌ (7Z,10Z,13Z,16Z,19Z)-docosapentaenoyl-CoA [peroxisome]

2559. CO2 Nuclear Transport via Diffusion (MAR00130)
   CO2 [nucleus] ⇌ CO2 [cytosol]

2560. Crmp Hs Transport (MAR00136)
   ceramide-1P pool [cytosol] ⇌ ceramide-1P pool [extracellular]
   Evidence: PMID 15585321

2561. Carnitine Transport Peroxisome to Mitochondria (MAR00138)
   4,8-dimethylnonanoylcarnitine [peroxisome] ⇌ 4,8-dimethylnonanoylcarnitine [mitochondria]
   Evidence: PMID 12814641, 15464416

2562. Transport of Diacylglycerol, Endoplasmatic Reticulum (MAR00140)
   1,2-diacylglycerol-LD-TAG pool [endoplasmic reticulum] → 1,2-diacylglycerol-LD-TAG pool [cytosol]

2563. Dihydrofolate Reversible Mitochondrial Transport (MAR00229)
   dihydrofolate [cytosol] ⇌ dihydrofolate [mitochondria]
   Evidence: PMID 11375437

2564. Lipid, Flip-Flop Intracellular Transport (MAR01051)
   farnesyl-PP [peroxisome] ⇌ farnesyl-PP [cytosol]
   Evidence: PMID 12840657

2565. Transport of Farnesyl Diphosphate into the Endoplasmic Reticulum (MAR08970)
   farnesyl-PP [cytosol] ⇌ farnesyl-PP [endoplasmic reticulum]
   Note: required for cholesterol synthesis in E.R.

2566. Lipid, Flip-Flop Intracellular Transport (MAR01052)
   farnesyl-PP [peroxisome] ⇌ farnesyl-PP [endoplasmic reticulum]
   Evidence: PMID 12121718, 12840657, 14713247

2567. Blood Group Intracellular Transport (MAR01056)
   Ley Glycolipid [extracellular] ⇌ Ley Glycolipid [cytosol]

2568. Blood Group Intracellular Transport (MAR01060)
   Ley Glycolipid [Golgi apparatus] ⇌ Ley Glycolipid [cytosol]

2569. Blood Group Intracellular Transport (MAR01076)
   Leb Glycolipid [extracellular] ⇌ Leb Glycolipid [cytosol]

2570. Blood Group Intracellular Transport (MAR01078)
   Leb Glycolipid [Golgi apparatus] ⇌ Leb Glycolipid [cytosol]

2571. Transport of Galactosyl Glucosyl Ceramide (MAR01348)
   Galactosyl Glucosyl Ceramide [cytosol] ⇌ Galactosyl Glucosyl Ceramide [Golgi apparatus]

2572. Transport of Galactosyl Glucosyl Ceramide (MAR01349)
   Galactosyl Glucosyl Ceramide [cytosol] ⇌ Galactosyl Glucosyl Ceramide [lysosome]

2573. Transport of Guanosine-5'-Diphosphate (MAR01369)
   GDP [cytosol] ⇌ GDP [Golgi apparatus]